allMatrix (Yeast-Species-GEMs, otherchanges): Aminoacyl-tRNA biosynthesis
Organism: Saccharomyces cerevisiae S288C
36 reactions and 36 genes.

1. alanyl-tRNA synthetase, EC 6.1.1.7
   ATP + L-alanine + tRNA(Ala) -> Ala-tRNA(Ala) + AMP + diphosphate  (cytoplasm)
   Genes: ALA1

2. amidase, EC 6.3.5.7
   4-guanidinobutanamide + H2O -> 4-guanidinobutanoic acid + ammonium  (cytoplasm)
   Genes: AMD2 or HER2

3. arginyl-tRNA synthetase, EC 6.1.1.19
   ATP + L-arginine + tRNA(Arg) -> AMP + Arg-tRNA(Arg) + diphosphate  (cytoplasm)
   Genes: MSR1

4. arginyl-tRNA synthetase, EC 6.1.1.19
   ATP + L-arginine + tRNA(Arg) -> AMP + Arg-tRNA(Arg) + diphosphate  (mitochondrion)
   Genes: MSR1

5. Asparaginyl-tRNA synthetase, EC 6.1.1.22
   ATP + L-asparagine + tRNA(Asn) -> AMP + Asn-tRNA(Asn) + diphosphate  (cytoplasm)
   Genes: DED81

6. asparaginyl-tRNA synthetase, miotchondrial, EC 6.1.1.22
   ATP + L-asparagine + tRNA(Asn) -> AMP + Asn-tRNA(Asn) + diphosphate  (mitochondrion)
   Genes: SLM5

7. Aspartyl-tRNA synthetase, EC 6.1.1.12
   ATP + L-aspartate + tRNA(Asp) -> AMP + Asp-tRNA(Asp) + diphosphate  (cytoplasm)
   Genes: DPS1

8. Aspartyl-tRNA synthetase, EC 6.1.1.12
   ATP + L-aspartate + tRNA(Asp) -> AMP + Asp-tRNA(Asp) + diphosphate  (mitochondrion)
   Genes: MSD1

9. cysteinyl-tRNA synthetase, EC 6.1.1.16
   ATP + L-cysteine + tRNA(Cys) -> AMP + Cys-tRNA(Cys) + diphosphate  (cytoplasm)
   Genes: CRS1

10. glutaminyl-tRNA synthetase, EC 6.1.1.18
   ATP + L-glutamine + tRNA(Gln) -> AMP + diphosphate + Gln-tRNA(Gln)  (cytoplasm)
   Genes: GLN4

11. glutamyl-tRNA synthetase, EC 6.1.1.17
   ATP + L-glutamate + tRNA(Glu) -> AMP + diphosphate + Glu-tRNA(Glu)  (cytoplasm)
   Genes: GUS1

12. glutamyl-tRNA synthetase, EC 6.1.1.17
   ATP + L-glutamate + tRNA(Glu) -> AMP + diphosphate + Glu-tRNA(Glu)  (mitochondrion)
   Genes: MSE1

13. glycyl-tRNA synthetase, EC 6.1.1.14
   ATP + L-glycine + tRNA(Gly) -> AMP + diphosphate + Gly-tRNA(Gly)  (cytoplasm)
   Genes: GRS1

14. histidyl-tRNA synthetase, EC 6.1.1.21
   ATP + L-histidine + tRNA(His) -> AMP + diphosphate + His-tRNA(His)  (cytoplasm)
   Genes: HTS1

15. histidyl-tRNA synthetase, EC 6.1.1.21
   ATP + L-histidine + tRNA(His) -> AMP + diphosphate + His-tRNA(His)  (mitochondrion)
   Genes: HTS1

16. isoleucyl-tRNA synthetase, EC 6.1.1.5
   ATP + L-isoleucine + tRNA(Ile) -> AMP + diphosphate + Ile-tRNA(Ile)  (cytoplasm)
   Genes: ILS1

17. isoleucyl-tRNA synthetase, EC 6.1.1.5
   ATP + L-isoleucine + tRNA(Ile) -> AMP + diphosphate + Ile-tRNA(Ile)  (mitochondrion)
   Genes: ISM1

18. leucyl-tRNA synthetase, EC 6.1.1.4
   ATP + L-leucine + tRNA(Leu) -> AMP + diphosphate + Leu-tRNA(Leu)  (cytoplasm)
   Genes: CDC60

19. leucyl-tRNA synthetase, EC 6.1.1.4
   ATP + L-leucine + tRNA(Leu) -> AMP + diphosphate + Leu-tRNA(Leu)  (mitochondrion)
   Genes: NAM2

20. lysyl-tRNA synthetase, EC 6.1.1.6
   ATP + L-lysine + tRNA(Lys) -> AMP + diphosphate + Lys-tRNA(Lys)  (cytoplasm)
   Genes: KRS1

21. lysyl-tRNA synthetase, EC 6.1.1.6
   ATP + L-lysine + tRNA(Lys) -> AMP + diphosphate + Lys-tRNA(Lys)  (mitochondrion)
   Genes: MSK1

22. methionyl-tRNA synthetase, EC 6.1.1.10
   ATP + L-methionine + tRNA(Met) -> AMP + diphosphate + Met-tRNA(Met)  (cytoplasm)
   Genes: MES1

23. methionyl-tRNA synthetase, EC 6.1.1.10
   ATP + L-methionine + tRNA(Met) -> AMP + diphosphate + Met-tRNA(Met)  (mitochondrion)
   Genes: MSM1

24. methionyl-tRNA formyltransferase, EC 2.1.2.9
   10-formyl-THF + Met-tRNA(Met) -> fMet-tRNA(fMet) + H+ + THF  (mitochondrion)
   Genes: FMT1

25. phenylalanyl-tRNA synthetase, EC 6.1.1.20
   ATP + L-phenylalanine + tRNA(Phe) -> AMP + diphosphate + Phe-tRNA(Phe)  (cytoplasm)
   Genes: FRS2 and FRS1

26. phenylalanyl-tRNA synthetase, EC 6.1.1.20
   ATP + L-phenylalanine + tRNA(Phe) -> AMP + diphosphate + Phe-tRNA(Phe)  (mitochondrion)
   Genes: TAH18

27. prolyl-tRNA synthetase, EC 6.1.1.15
   ATP + L-proline + tRNA(Pro) -> AMP + diphosphate + H+ + Pro-tRNA(Pro)  (cytoplasm)
   Genes: YHR020W

28. seryl-tRNA synthetase, EC 6.1.1.11
   ATP + L-serine + tRNA(Ser) -> AMP + diphosphate + Ser-tRNA(Ser)  (cytoplasm)
   Genes: SES1 or DIA4

29. threonyl-tRNA synthetase, EC 6.1.1.3
   ATP + L-threonine + tRNA(Thr) -> AMP + diphosphate + Thr-tRNA(Thr)  (cytoplasm)
   Genes: THS1

30. threonyl-tRNA synthetase, EC 6.1.1.3
   ATP + L-threonine + tRNA(Thr) -> AMP + diphosphate + Thr-tRNA(Thr)  (mitochondrion)
   Genes: MST1

31. tryptophanyl-tRNA synthetase, EC 6.1.1.2
   ATP + L-tryptophan + tRNA(Trp) -> AMP + diphosphate + Trp-tRNA(Trp)  (cytoplasm)
   Genes: WRS1

32. tryptophanyl-tRNA synthetase, EC 6.1.1.2
   ATP + L-tryptophan + tRNA(Trp) -> AMP + diphosphate + Trp-tRNA(Trp)  (mitochondrion)
   Genes: MSW1

33. tyrosyl-tRNA synthetase, EC 6.1.1.1
   ATP + L-tyrosine + tRNA(Tyr) -> AMP + diphosphate + Tyr-tRNA(Tyr)  (cytoplasm)
   Genes: TYS1

34. tyrosyl-tRNA synthetase, EC 6.1.1.1
   ATP + L-tyrosine + tRNA(Tyr) -> AMP + diphosphate + Tyr-tRNA(Tyr)  (mitochondrion)
   Genes: MSY1

35. valyl-tRNA synthetase, EC 6.1.1.9
   ATP + L-valine + tRNA(Val) -> AMP + diphosphate + Val-tRNA(Val)  (cytoplasm)
   Genes: VAS1

36. valyl-tRNA synthetase, EC 6.1.1.9
   ATP + L-valine + tRNA(Val) -> AMP + diphosphate + Val-tRNA(Val)  (mitochondrion)
   Genes: VAS1